Spermidine biosynthesis in Clostridium fessum

Class: Amine and polyamine biosynthesis. Proteins placed by automatic annotation (unreviewed entries).

Sub-pathway: spermidine from putrescine
Step 1 of 1: spermidine synthase (EC 2.5.1.16). Genes: speE (C7U56_03320, A0A2T3FUP1)
  S-adenosyl 3-(methylsulfanyl)propylamine + putrescine = S-methyl-5'-thioadenosine + spermidine + H(+) [RHEA:12721]
